# Protein homeostasis > ubiquitin-proteasome system > ubiquitin-fold protein deconjugation > SUMO deconjugation

Organism: Carica papaya
Source: MapMan bin assignment (PLAZA 5.0)

Protein homeostasis > ubiquitin-proteasome system > ubiquitin-fold protein deconjugation > SUMO deconjugation > protease (ELS) (1):
Cpa.g.sc16.178

Protein homeostasis > ubiquitin-proteasome system > ubiquitin-fold protein deconjugation > SUMO deconjugation > protease (SPF) (1):
- Cpa.g.sc21.12

Protein homeostasis > ubiquitin-proteasome system > ubiquitin-fold protein deconjugation > SUMO deconjugation > protease (OTS) (1):
Cpa.g.sc69.25

Protein homeostasis > ubiquitin-proteasome system > ubiquitin-fold protein deconjugation > SUMO deconjugation > protease (FUG) (1):
Cpa.g.sc4.71

Protein homeostasis > ubiquitin-proteasome system > ubiquitin-fold protein deconjugation > SUMO deconjugation > peptidase (DeSI) (2):
- Cpa.g.sc8.162
- Cpa.g.sc997.5

Identifier: 19.2.3.2
Parent bin: Protein homeostasis > ubiquitin-proteasome system > ubiquitin-fold protein deconjugation
Child terms with annotated genes: Protein homeostasis > ubiquitin-proteasome system > ubiquitin-fold protein deconjugation > SUMO deconjugation > protease (ELS) (1); Protein homeostasis > ubiquitin-proteasome system > ubiquitin-fold protein deconjugation > SUMO deconjugation > protease (SPF) (1); Protein homeostasis > ubiquitin-proteasome system > ubiquitin-fold protein deconjugation > SUMO deconjugation > protease (OTS) (1); Protein homeostasis > ubiquitin-proteasome system > ubiquitin-fold protein deconjugation > SUMO deconjugation > protease (FUG) (1); Protein homeostasis > ubiquitin-proteasome system > ubiquitin-fold protein deconjugation > SUMO deconjugation > peptidase (DeSI) (2)
